N-acetylneuraminate degradation in Malurus cyaneus samueli

Class: Amino-sugar metabolism. Proteins placed by automatic annotation (unreviewed entries).

Sub-pathway: D-fructose 6-phosphate from N-acetylneuraminate
Step 4 of 5: N-acetylglucosamine-6-phosphate deacetylase (EC 3.5.1.25). Genes: ENSMCSG00000014909.1 (A0A8C5UFF9)
  N-acetyl-D-glucosamine 6-phosphate + H2O = D-glucosamine 6-phosphate + acetate [RHEA:22936]
